L-serine degradation

Organism: Lactococcus lactis 1064-C11
Source: Lactococcus_lactis_1064_C11_PGDB PathoLogic 1.0 (computationally predicted pathway/genome database)

Steps:
1. L-serine => 2-aminoprop-2-enoate + H2O (RXN-15125)
   part of the overall reaction L-serine => pyruvate + ammonium
   enzyme: L-serine dehydratase, alpha chain, encoded by sdhA (PPHIGDPK_01976)
   enzyme: L-serine dehydratase, beta chain, encoded by sdhB (PPHIGDPK_01977)
2. 2-aminoprop-2-enoate => 2-iminopropanoate (RXN-15124; spontaneous)
   part of the overall reaction S-fenclorimyl-L-cysteine + H2O => 6-chloro-2-phenyl-4-sulfanylpyrimidine + pyruvate + ammonium
   enzyme: Cystathionine beta-lyase, encoded by metC (PPHIGDPK_02019)
   enzyme: Cystathionine beta-lyase PatB, encoded by patB (PPHIGDPK_01577)
3. 2-iminopropanoate + H2O => pyruvate + ammonium (EC 3.5.99.10; RXN-15127; spontaneous)
   enzyme: 2-iminobutanoate/2-iminopropanoate deaminase, encoded by yabJ (PPHIGDPK_01518)

Genes (5): sdhA, sdhB, metC, patB, yabJ

Identifier: SERDEG-PWY
Pathway class: L-serine Degradation
Evidence: computational
